Folate metabolism in Lelliottia amnigena
Subsystem of Lelliottia_amnigena_S13_bc13_testmultiplegenomes (TheMEMOLab/SalmonMicrobialGenomeAtlas_SMGA), a genome-scale metabolic model of Lelliottia amnigena. It holds 23 reactions and 21 genes.

1. 4-amino-4-deoxychorismate synthase (ADCS), EC 2.6.1.85
   chorismate + L-glutamine → 4-amino-4-deoxychorismate + L-glutamate  (cytosol)
   Genes: Lelliottia_amnigena_S13_bc13__testmultiplegenomes.RAST.CDS.4310 or Lelliottia_amnigena_S13_bc13__testmultiplegenomes.RAST.CDS.853

2. 4-aminobenzoate synthase (ADCL), EC 4.1.3.38
   4-amino-4-deoxychorismate → 4-Aminobenzoate + H+ + Pyruvate  (cytosol)
   Genes: Lelliottia_amnigena_S13_bc13__testmultiplegenomes.RAST.CDS.2077

3. dihydropteroate synthase (DHPS)
   2-Amino-4-hydroxy-6-hydroxymethyl-7,8-dihydropteridine + 4-Aminobenzoate → Dihydropteroate + H2O  (cytosol)
   Genes: Lelliottia_amnigena_S13_bc13__testmultiplegenomes.RAST.CDS.4533 or (Lelliottia_amnigena_S13_bc13__testmultiplegenomes.RAST.CDS.3070 or Lelliottia_amnigena_S13_bc13__testmultiplegenomes.RAST.CDS.3069)

4. dihydrofolate synthase (DHFS), EC 6.3.2.12, 6.3.2.17
   ATP + Dihydropteroate + L-glutamate → ADP + 7,8-Dihydrofolate + H+ + phosphate  (cytosol)
   Genes: Lelliottia_amnigena_S13_bc13__testmultiplegenomes.RAST.CDS.221 and Lelliottia_amnigena_S13_bc13__testmultiplegenomes.RAST.CDS.221

5. dihydrofolate reductase (DHFOR2)
   7,8-Dihydrofolate + NADP+ ⇌ Folate + NADPH  (cytosol)
   Genes: Lelliottia_amnigena_S13_bc13__testmultiplegenomes.RAST.CDS.1738 or Lelliottia_amnigena_S13_bc13__testmultiplegenomes.RAST.CDS.3166

6. Dihydrofolate Reductase (DHFR), EC 1.5.1.3
   7,8-Dihydrofolate + H+ + NADPH ⇌ NADP+ + 5,6,7,8-Tetrahydrofolate  (cytosol)
   Genes: Lelliottia_amnigena_S13_bc13__testmultiplegenomes.RAST.CDS.1738 or Lelliottia_amnigena_S13_bc13__testmultiplegenomes.RAST.CDS.3166

7. rxn03005 (THFHL)
   N2-Formyl-N1-(5-phospho-D-ribosyl)glycinamide + 2 H+ + 5,6,7,8-Tetrahydrofolate ⇌ N1-(5-Phospho-D-ribosyl)glycinamide + H2O + 5,10-Methenyltetrahydrofolate  (cytosol)
   Genes: Lelliottia_amnigena_S13_bc13__testmultiplegenomes.RAST.CDS.105

8. aminomethyltransferase (FOMETR)
   5-formyltetrahydrofolate(2-) + H+ ⇌ H2O + 5,10-Methenyltetrahydrofolate  (cytosol)
   Genes: Lelliottia_amnigena_S13_bc13__testmultiplegenomes.RAST.CDS.54

9. Methenyltetrahydrofolate Cyclohydrolase (MTHFC), EC 1.5.1.15, 3.5.4.9
   H2O + 5,10-Methenyltetrahydrofolate ⇌ 10-Formyltetrahydrofolate + H+  (cytosol)
   Genes: Lelliottia_amnigena_S13_bc13__testmultiplegenomes.RAST.CDS.2755

10. Folylpolyglutamate Synthetase (10Fthf) (FPGS7)
   10-Formyltetrahydrofolate + ATP + 4 L-glutamate → 10-formyltetrahydrofolate-[Glu](5) + ADP + 3 H2O + H+ + phosphate  (cytosol)
   Genes: Lelliottia_amnigena_S13_bc13__testmultiplegenomes.RAST.CDS.221 and Lelliottia_amnigena_S13_bc13__testmultiplegenomes.RAST.CDS.221

11. formyltetrahydrofolate deformylase (FTHFD), EC 3.5.1.10
   10-Formyltetrahydrofolate + H2O → Formate + H+ + 5,6,7,8-Tetrahydrofolate  (cytosol)
   Genes: Lelliottia_amnigena_S13_bc13__testmultiplegenomes.RAST.CDS.945 or Lelliottia_amnigena_S13_bc13__testmultiplegenomes.RAST.CDS.946

12. Methylenetetrahydrofolate Dehydrogenase (NADP) (MTHFD), EC 1.5.1.5
   5,10-Methylenetetrahydrofolate + NADP+ ⇌ 5,10-Methenyltetrahydrofolate + NADPH  (cytosol)
   Genes: Lelliottia_amnigena_S13_bc13__testmultiplegenomes.RAST.CDS.2755

13. dihydropteroate synthase (FOLD3), EC 2.5.1.15
   2-Amino-4-hydroxy-6-hydroxymethyl-7,8-dihydropteridine diphosphate + 4-Aminobenzoate → Dihydropteroate + Diphosphate  (cytosol)
   Genes: Lelliottia_amnigena_S13_bc13__testmultiplegenomes.RAST.CDS.4533 or (Lelliottia_amnigena_S13_bc13__testmultiplegenomes.RAST.CDS.3069 or Lelliottia_amnigena_S13_bc13__testmultiplegenomes.RAST.CDS.3070)

14. alkaline phosphatase (Dihydroneopterin) (AKP1), EC 3.1.3.1
   7,8-dihydroneopterin 3-triphosphate(4-) + 3 H2O → Dihydroneopterin + 2 H+ + 3 phosphate  (cytosol)
   Genes: Lelliottia_amnigena_S13_bc13__testmultiplegenomes.RAST.CDS.2926

15. dihydroneopterin aldolase (DHNPA)
   Dihydroneopterin → 2-Amino-4-hydroxy-6-hydroxymethyl-7,8-dihydropteridine + glycolaldehyde  (cytosol)
   Genes: Lelliottia_amnigena_S13_bc13__testmultiplegenomes.RAST.CDS.4671

16. 2-amino-4-hydroxy-6-hydroxymethyldihydropteridine diphosphokinase (HPPK)
   2-Amino-4-hydroxy-6-hydroxymethyl-7,8-dihydropteridine + ATP → 2-Amino-4-hydroxy-6-hydroxymethyl-7,8-dihydropteridine diphosphate + AMP + H+  (cytosol)
   Genes: Lelliottia_amnigena_S13_bc13__testmultiplegenomes.RAST.CDS.3069 or Lelliottia_amnigena_S13_bc13__testmultiplegenomes.RAST.CDS.3070

17. Dihydroneopterin triphosphate pyrophosphatase (DNTPPA), EC 3.6.1.67
   7,8-dihydroneopterin 3-triphosphate(4-) + H2O → Dihydroneopterin monophosphate + H+ + Diphosphate  (cytosol)
   Genes: Lelliottia_amnigena_S13_bc13__testmultiplegenomes.RAST.CDS.788

18. 5-Formethyltetrahydrofolate Cyclo-Ligase (FTHFCL), EC 6.3.3.2
   5-formyltetrahydrofolate(2-) + ATP → ADP + 5,10-Methenyltetrahydrofolate + phosphate  (cytosol)
   Genes: Lelliottia_amnigena_S13_bc13__testmultiplegenomes.RAST.CDS.4849

19. methylenetetrahydrofolate reductase NADPH2 (METFR)
   5-Methyltetrahydrofolate + NADP+ ⇌ 2 H+ + 5,10-Methylenetetrahydrofolate + NADPH  (cytosol)
   Genes: Lelliottia_amnigena_S13_bc13__testmultiplegenomes.RAST.CDS.4013

20. GTP 7, 8-8, 9-Dihydrolase (r0120), EC 3.5.4.16
   GTP + H2O → Formamidopyrimidine nucleoside triphosphate  (cytosol)
   Genes: Lelliottia_amnigena_S13_bc13__testmultiplegenomes.RAST.CDS.351

21. Formamidopyrimidine Nucleoside Triphosphate 7, 8-8, 9-Dihydrolase (r0775), EC 3.5.4.16
   Formamidopyrimidine nucleoside triphosphate + H2O → 2,5-Diaminopyrimidine nucleoside triphosphate + Formate + H+  (cytosol)
   Genes: Lelliottia_amnigena_S13_bc13__testmultiplegenomes.RAST.CDS.351

22. GTP 7, 8-8, 9-Dihydrolase (r0777), EC 3.5.4.16
   2,5-Diaminopyrimidine nucleoside triphosphate → 2,5-Diamino-6-(5-triphosphoryl-3,4-trihydroxy-2-oxopentyl)- amino-4-oxopyrimidine  (cytosol)
   Genes: Lelliottia_amnigena_S13_bc13__testmultiplegenomes.RAST.CDS.351

23. 2-Amino-4-Hydroxy-6- (Erythro-1, 2, 3-Trihydroxypropyl) Dihydropteridine Triphosphate 7, 8-8, 9-Dihydrolase (r0708), EC 3.5.4.16
   7,8-dihydroneopterin 3-triphosphate(4-) + H2O → 2,5-Diamino-6-(5-triphosphoryl-3,4-trihydroxy-2-oxopentyl)- amino-4-oxopyrimidine  (cytosol)
   Genes: Lelliottia_amnigena_S13_bc13__testmultiplegenomes.RAST.CDS.2541 or Lelliottia_amnigena_S13_bc13__testmultiplegenomes.RAST.CDS.351